AGORA2 Lysinibacillus sphaericus OT4b25: Purine catabolism
Organism: Lysinibacillus sphaericus OT4b25
12 reactions and 12 genes.
Reactions are grouped by the subsystem they have in other AGORA2 strains.

reaction | equation | compartment | EC | gene rule | PMID
5aizc decarboxylase | 5-amino-1-(5-phospho-D-ribosyl)imidazole-4-carboxylate + proton => 5-amino-1-(5-phospho-D-ribosyl)imidazole + Carbon dioxide | cytoplasm | 4.1.1.21 | (Lysinibacillus_sphaericus_OT4b25__.RAST.CDS.1173 and Lysinibacillus_sphaericus_OT4b25__.RAST.CDS.1172) or Lysinibacillus_sphaericus_OT4b25__.RAST.CDS.1173 or Lysinibacillus_sphaericus_OT4b25__.RAST.CDS.1172 | -
adenosine hydrolase | Adenosine + Water => Adenine + D-ribose | cytoplasm | 3.2.2.8 | Lysinibacillus_sphaericus_OT4b25__.RAST.CDS.3003 | -
Purine-Nucleoside Phosphorylase (Deoxyadenosine) | 2-deoxyadenosine + hydrogenphosphate <=> 2-Deoxy-D-ribose 1-phosphate + Adenine | cytoplasm | 2.4.2.1 | Lysinibacillus_sphaericus_OT4b25__.RAST.CDS.4098 or Lysinibacillus_sphaericus_OT4b25__.RAST.CDS.3301 or Lysinibacillus_sphaericus_OT4b25__.RAST.CDS.3135 | -
Purine-Nucleoside Phosphorylase (Deoxyguanosine) | Deoxyguanosine + hydrogenphosphate <=> 2-Deoxy-D-ribose 1-phosphate + Guanine | cytoplasm | 2.4.2.1, 2.4.2.4 | Lysinibacillus_sphaericus_OT4b25__.RAST.CDS.4098 or Lysinibacillus_sphaericus_OT4b25__.RAST.CDS.3301 or Lysinibacillus_sphaericus_OT4b25__.RAST.CDS.3135 | -
Purine-Nucleoside Phosphorylase (Deoxyinosine) | Deoxyinosine + hydrogenphosphate <=> 2-Deoxy-D-ribose 1-phosphate + Hypoxanthine | cytoplasm | 2.4.2.1, 2.4.2.4 | Lysinibacillus_sphaericus_OT4b25__.RAST.CDS.4098 or Lysinibacillus_sphaericus_OT4b25__.RAST.CDS.3301 or Lysinibacillus_sphaericus_OT4b25__.RAST.CDS.3135 | -
Purine-Nucleoside Phosphorylase (Inosine) | Inosine + hydrogenphosphate <=> Hypoxanthine + alpha-D-Ribose 1-phosphate | cytoplasm | 2.4.2.1, 2.4.2.15 | Lysinibacillus_sphaericus_OT4b25__.RAST.CDS.4098 or Lysinibacillus_sphaericus_OT4b25__.RAST.CDS.3135 or Lysinibacillus_sphaericus_OT4b25__.RAST.CDS.3301 | -
Purine-Nucleoside Phosphorylase (Guanosine) | Guanosine + hydrogenphosphate <=> Guanine + alpha-D-Ribose 1-phosphate | cytoplasm | 2.4.2.1, 2.4.2.15 | Lysinibacillus_sphaericus_OT4b25__.RAST.CDS.4098 or Lysinibacillus_sphaericus_OT4b25__.RAST.CDS.3135 or Lysinibacillus_sphaericus_OT4b25__.RAST.CDS.3301 | -
Guanine Deaminase | Guanine + Water + proton => Ammonium + Xanthine | cytoplasm | 3.5.4.3 | Lysinibacillus_sphaericus_OT4b25__.RAST.CDS.4104 | -
Xanthine phosphoribosyltransferase, reversible | Diphosphate + Xanthosine 5-phosphate <=> 5-Phospho-alpha-D-ribose 1-diphosphate + Xanthine | cytoplasm | 2.4.2.22, 2.4.2.8 | Lysinibacillus_sphaericus_OT4b25__.RAST.CDS.503 or Lysinibacillus_sphaericus_OT4b25__.RAST.CDS.375 | -
5-Nucleotidase (IMP) | Water + IMP => Inosine + hydrogenphosphate | cytoplasm | 3.1.3.5, 3.1.3.99 | Lysinibacillus_sphaericus_OT4b25__.RAST.CDS.2830 or Lysinibacillus_sphaericus_OT4b25__.RAST.CDS.3872 | -
ureidoglycolate dehydrogenase | Nicotinamide adenine dinucleotide + (-)-Ureidoglycolate => proton + Nicotinamide adenine dinucleotide - reduced + Oxalureate | cytoplasm | 1.1.1.154 | Lysinibacillus_sphaericus_OT4b25__.RAST.CDS.2976 | -
(S)-urdglyc[c]:nad[c]P+ oxidoreductase | Nicotinamide adenine dinucleotide phosphate + (-)-Ureidoglycolate <=> proton + Nicotinamide adenine dinucleotide phosphate - reduced + Oxalureate | cytoplasm | 1.1.1.154 | Lysinibacillus_sphaericus_OT4b25__.RAST.CDS.2976 | -